Triacylglycerol biosynthesis in Acinetobacter indicus CIP 110367

Class: Glycerolipid metabolism. Proteins placed by automatic annotation (unreviewed entries).

Member: diacylglycerol O-acyltransferase (EC 2.3.1.20). Genes: P253_01527 (V2UFB7)
  an acyl-CoA + a 1,2-diacyl-sn-glycerol = a triacyl-sn-glycerol + CoA [RHEA:10868]
